CDP-diacylglycerol degradation in Pantoea agglomerans

Class: Phospholipid metabolism. Proteins placed by automatic annotation (unreviewed entries).

Sub-pathway: phosphatidate from CDP-diacylglycerol
Step 1 of 1: CDP-diacylglycerol diphosphatase (EC 3.6.1.26). Genes: cdh_2 (NCTC9381_00233, A0A379A919), cdh_1 (NCTC9381_00232, A0A379AA04), cdh_3 (NCTC9381_04571, A0A379AM52)
  a CDP-1,2-diacyl-sn-glycerol + H2O = a 1,2-diacyl-sn-glycero-3-phosphate + CMP + 2 H(+) [RHEA:15221]
